A KEGG organism pathway
Organism: Asparagus officinalis (garden asparagus) (Eukaryotes > Plants > Monocots > Asparagus family)
Projected from a reference pathway through KEGG orthologs, so not all of it need apply to this organism.
Only part of this genome's gene assignments is listed here.

[Reactions]
  L-Leucine <=> 4-Methyl-2-oxopentanoate. L-Leucine + 2-Oxoglutarate <=> 4-Methyl-2-oxopentanoate + L-Glutamate (R01090, EC 2.6.1.42). Catalysed by branched-chain amino acid aminotransferase: 109822828, 109834311, 109851322.
  L-Valine <=> 3-Methyl-2-oxobutanoic acid. L-Valine + 2-Oxoglutarate <=> 3-Methyl-2-oxobutanoic acid + L-Glutamate (R01214, EC 2.6.1.42). Catalysed by branched-chain amino acid aminotransferase: 109822828, 109834311, 109851322.
  L-Isoleucine <=> (S)-3-Methyl-2-oxopentanoic acid. L-Isoleucine + 2-Oxoglutarate <=> (S)-3-Methyl-2-oxopentanoic acid + L-Glutamate (R02199, EC 2.6.1.42). Catalysed by branched-chain amino acid aminotransferase: 109822828, 109834311, 109851322.
  2-(2'-Methylthio)ethylmalic acid <=> 3-(2'-Methylthio)ethylmalic acid (R08620, EC 4.2.1.170). Catalysed by 3-isopropylmalate/(R)-2-methylmalate dehydratase large subunit: 109830549.
  2-Oxo-5-methylthiopentanoic acid <=> Homomethionine. 2-Oxo-5-methylthiopentanoic acid + L-Amino acid <=> Homomethionine + 2-Oxo acid (R08622, EC 2.6.1.-). Catalysed by branched-chain amino acid aminotransferase: 109822828, 109834311, 109851322.
  2-(3'-Methylthio)propylmalic acid <=> 3-(3'-Methylthio)propylmalic acid (R08624, EC 4.2.1.170). Catalysed by 3-isopropylmalate/(R)-2-methylmalate dehydratase large subunit: 109830549.
  2-Oxo-6-methylthiohexanoic acid <=> Dihomomethionine. 2-Oxo-6-methylthiohexanoic acid + L-Amino acid <=> Dihomomethionine + 2-Oxo acid (R08626, EC 2.6.1.-). Catalysed by branched-chain amino acid aminotransferase: 109822828, 109834311, 109851322.
  2-(4'-Methylthio)butylmalic acid <=> 3-(4'-Methylthio)butylmalic acid (R08628, EC 4.2.1.170). Catalysed by 3-isopropylmalate/(R)-2-methylmalate dehydratase large subunit: 109830549.
  2-(5'-Methylthio)pentylmalic acid <=> 3-(5'-Methylthio)pentylmalic acid (R08634, EC 4.2.1.170). Catalysed by 3-isopropylmalate/(R)-2-methylmalate dehydratase large subunit: 109830549.
  2-(6'-Methylthio)hexylmalic acid <=> 3-(6'-Methylthio)hexylmalic acid (R08641, EC 4.2.1.170). Catalysed by 3-isopropylmalate/(R)-2-methylmalate dehydratase large subunit: 109830549.
  2-(7'-Methylthio)heptylmalic acid <=> 3-(7'-Methylthio)heptylmalic acid (R08645, EC 4.2.1.170). Catalysed by 3-isopropylmalate/(R)-2-methylmalate dehydratase large subunit: 109830549.
  Links S-Glutathione-thiohydroximate and S-Cysteinylglycine-thiohydroximate. S-Glutathione-thiohydroximate + H2O <=> S-Cysteinylglycine-thiohydroximate + L-Glutamate (R13769, EC 3.4.19.16). Catalysed by glucosinolate gamma-glutamyl hydrolase: 109832231, 109833835, 109842305.

This pathway is Glucosinolate biosynthesis - Asparagus officinalis (garden asparagus).
KEGG pathway aof00966
Class: Metabolism > Biosynthesis of other secondary metabolites
